One subsystem of EMBL GEMs Weissella minor DSM 20014, a genome-scale metabolic model of Weissella minor DSM 20014: 3 reactions and 4 genes.
The model file names no subsystems; reactions are grouped by the subsystem or pathway that their identifiers have in BiGG, VMH, KEGG or MetaCyc, so a group may be only a fragment of its pathway.

reaction | equation | compartment | EC | gene rule | PMID
Methylglyoxal synthase | Dihydroxyacetone phosphate => Methylglyoxal + Phosphate | cytosol | 4.2.3.3 | WP_057787283.1 (can also be spontaneous) | -
Aldose reductase (methylglyoxal) | H+ + Methylglyoxal + NADPH => Acetol + NADP+ | cytosol | 1.1.1.- | WP_057786575.1 or WP_057787265.1 | -
L-Lactaldehyde:NADP+ 1-oxidoreductase | H+ + Methylglyoxal + NADPH => L-Lactaldehyde + NADP+ | cytosol | 1.2.1.49 | WP_057786178.1 | -

Genes: WP_057786575.1, WP_057787265.1, WP_057786178.1, WP_057787283.1

Subsystem: Methylglyoxal Metabolism